L-tryptophan biosynthesis in Mucor circinelloides 1006PhL

Class: Amino-acid biosynthesis. Proteins placed by automatic annotation (unreviewed entries).

Sub-pathway: L-tryptophan from chorismate
Step 4 of 5: indole-3-glycerol-phosphate synthase (EC 4.1.1.48); phosphoribosylanthranilate isomerase (EC 5.3.1.24); anthranilate synthase (EC 4.1.3.27). Genes: HMPREF1544_04839 (S2JIQ7)
  1-(2-carboxyphenylamino)-1-deoxy-D-ribulose 5-phosphate + H(+) = (1S,2R)-1-C-(indol-3-yl)glycerol 3-phosphate + CO2 + H2O [RHEA:23476]
  N-(5-phospho-beta-D-ribosyl)anthranilate = 1-(2-carboxyphenylamino)-1-deoxy-D-ribulose 5-phosphate [RHEA:21540]
  chorismate + L-glutamine = anthranilate + pyruvate + L-glutamate + H(+) [RHEA:21732]
Step 5 of 5: tryptophan synthase (EC 4.2.1.20). Genes: HMPREF1544_06905 (S2JTY9)
  (1S,2R)-1-C-(indol-3-yl)glycerol 3-phosphate + L-serine = D-glyceraldehyde 3-phosphate + L-tryptophan + H2O [RHEA:10532]

Not placed at a step:
Other members. Genes: HMPREF1544_07624 (S2K0G4)
